L-phenylalanine biosynthesis III (cytosolic, plants)

Organism: Panicum hallii
Source: PhalliiCyc enzyme list, placed on PMN pathways by enzyme name (computationally predicted pathway/genome database)

Identifier: PWY-7432
Pathway class: L-phenylalanine Biosynthesis
Evidence in the reference record: computational

Summary (from the reference record of this pathway):
Phenylalanine is one of the three proteinogenic aromatic amino acids produced only in plants and microorganisms which represents a central metabolite to which a major portion (~30%) of the carbon flux from photosynthesis is being directed [PMID 22554242]. Moreover, L-phenylalanine is precursor for a plethora of compounds which have been shown to be involved in plant defense (flavonoids - [PMID 11743081, 22404468]), signaling and protection (isoflavonoids - [PMID 12644640, 20921162]), reproduction (phenylpropanoids and volatiles - [PMID 20035037]) and general plant fitness (e.g. vitamin E - vitamin E biosynthesis (tocopherols); plastoquinone - plastoquinol-9 biosynthesis I; suberin - suberin monomers biosynthesis). The biosynthesis of L-phenylalanine has been known to comprise two major pathways, the pathway in plants via L-arogenate [PMID 20215586, 17726025] and the pathway via 2-oxo-3-phenylpropanoate utilized in microbes [PMID 15753077]. The plant pathway has been claimed to occur exclusively in plastids (reviewed in [PMID 22554242]). However, this all-plastidal paradigm was challenged when a cytosolic aromatic amino acid transaminase (PPY-AT) was detected in Petunia x hybrida which significantly contributed to the cellular L-phenylalanine biosynthesis. The PPY-AT was shown to exhibit an unusual substrate preference for L-tyrosine as amino donor and 2-oxo-3-phenylpropanoate as substrate forming L-phenylalanine and 4-hydroxyphenylpyruvate. Although PPY-AT also could utilize L-glutamate for L-phenylalanine formation the catalytic efficiency was clearly lower. The tyrosine:phenylpyruvate aminotransferase also catalyzed the corresponding reverse reactions with both co-substrates, i.e. 4-hydroxyphenylpyruvate and 2-oxoglutarate, respectively but with considerably less activity. The new cytosolic aromatic amino acid transaminase step was discussed as mediator for the interconnection of L-tyrosine catabolismus and L-phenylalanine anabolismus which will add another level of complexity to L-phenylalanine metabolism in plants [PMID 24270997]. The exactly same forward and reverse reactions were also carried out by a Cucumis melo aromatic amino acid transaminase [PMID 24270997] which had been previously reported to be involved in the formation of L-phenylalanine-derived volatiles in melon [PMID 20065117]. The generated 4-hydroxyphenylpyruvate produced in the forward reaction with 2-oxo-3-phenylpropanoate and L-tyrosine has been proposed to be involved in the formation of homogentisate which in turn for example feeds into vitamin E (tocopherols and tocotrienols) biosynthesis (e.g. vitamin E biosynthesis (tocotrienols)) [PMID 24270997]. The preceding enzymatic step in the pathway converting prephenate to 2-oxo-3-phenylpropanoate catalyzed by prephenyl dehydratase (PDT) remains to be elucidated although the catalytic activity was observed in extracts from Petunia petals [PMID 24270997].

Reactions in order:
1. H+ + prephenate => 3-phenyl-2-oxopropanoate + H2O + CO2 (EC 4.2.1.51; PREPHENATEDEHYDRAT-RXN)
   enzyme: prephenate dehydratase, encoded by Pahal.9G505600, Pahal.2G386501, Pahal.2G500700
2. L-phenylalanine + 2-oxoglutarate <=> 3-phenyl-2-oxopropanoate + L-glutamate (EC 2.6.1.57; PHEAMINOTRANS-RXN)
   no enzyme is linked to this step in the database
   follows step 3
3. L-tyrosine + 3-phenyl-2-oxopropanoate <=> 3-(4-hydroxyphenyl)pyruvate + L-phenylalanine (EC 2.6.1.57; RXN-15200)
   no enzyme is linked to this step in the database
   follows step 1
4. 3-(4-hydroxyphenyl)pyruvate + dioxygen => CO2 + homogentisate (EC 1.13.11.27; 4-HYDROXYPHENYLPYRUVATE-DIOXYGENASE-RXN)
   enzyme: 4-hydroxyphenylpyruvate dioxygenase, encoded by Pahal.1G049400

Genes (4): Pahal.9G505600, Pahal.2G386501, Pahal.2G500700, Pahal.1G049400
